XMP biosynthesis via de novo pathway in Bacteroides caccae CL03T12C61

Class: Purine metabolism. Proteins placed by automatic annotation (unreviewed entries).

Sub-pathway: XMP from IMP
Step 1 of 1: IMP dehydrogenase (EC 1.1.1.205). Genes: guaB (HMPREF1061_00015, I9Q319)
  IMP + NAD(+) + H2O = XMP + NADH + H(+) [RHEA:11708]
